A KEGG organism pathway
Organism: Betaproteobacteria bacterium GR16-43 (Prokaryotes > Bacteria > Betaproteobacteria > unclassified Betaproteobacteria)
Derived from the reference map by orthology, which does not show that the pathway is active here.

Reaction sequence 1
Step 1: 3-Phospho-D-glycerate => 3-Phosphonooxypyruvate. 3-Phospho-D-glycerate + NAD+ <=> 3-Phosphonooxypyruvate + NADH + H+ (R01513, EC 1.1.1.95). Catalysed by D-3-phosphoglycerate dehydrogenase / 2-oxoglutarate reductase: BWI17_02480, BWI17_13645, BWI17_21190.
Step 2: 3-Phosphonooxypyruvate => O-Phospho-L-serine. O-Phospho-L-serine + 2-Oxoglutarate <=> 3-Phosphonooxypyruvate + L-Glutamate (R04173, EC 2.6.1.52). Catalysed by phosphoserine aminotransferase: BWI17_13640.
Step 3: O-Phospho-L-serine => L-Serine. O-Phospho-L-serine + H2O <=> L-Serine + Orthophosphate (R00582, EC 3.1.3.3). Catalysed by phosphoserine phosphatase: BWI17_20495.

Reaction sequence 2 (genes listed for only part of it)
Step 1: Glycine => L-Serine. 5,10-Methylenetetrahydrofolate + Glycine + H2O <=> Tetrahydrofolate + L-Serine (R00945, EC 2.1.2.1). Catalysed by glycine hydroxymethyltransferase: glyA (BWI17_13845), glyA (BWI17_18905).
Step 2: L-Serine => Hydroxypyruvate. L-Serine + Glyoxylate <=> Hydroxypyruvate + Glycine (R00588, EC 2.6.1.45). Catalysed by alanine-glyoxylate transaminase / serine-glyoxylate transaminase / serine-pyruvate transaminase: BWI17_09195, BWI17_11080, BWI17_13840, BWI17_16065.
Step 3: Hydroxypyruvate => D-Glycerate. Reaction R01388. No gene is listed for this step.
Step 4: D-Glycerate => 2-Phospho-D-glycerate. D-Glycerate + ATP <=> 2-Phospho-D-glycerate + ADP (R08572, EC 2.7.1.165). Catalysed by glycerate 2-kinase: BWI17_08960.
Step 5: 2-Phospho-D-glycerate <=> Phosphoenolpyruvate. 2-Phospho-D-glycerate <=> Phosphoenolpyruvate + H2O (R00658, EC 4.2.1.11). Catalysed by enolase 1/2/3: BWI17_10410.
Step 6: Phosphoenolpyruvate => Oxaloacetate. Orthophosphate + Oxaloacetate <=> H2O + Phosphoenolpyruvate + CO2 (R00345, EC 4.1.1.31). Catalysed by phosphoenolpyruvate carboxylase: BWI17_05610.
Step 7: Oxaloacetate => (S)-Malate. (S)-Malate + NAD+ <=> Oxaloacetate + NADH + H+ (R00342, EC 1.1.1.37). Catalysed by malate dehydrogenase: BWI17_17685.
Step 8: (S)-Malate => L-Malyl-CoA. Reaction R01256. No gene is listed for this step.
Step 9: L-Malyl-CoA => Glyoxylate. Reaction R00473. No gene is listed for this step.
Step 10: Glyoxylate => Glycine. Reaction R00588 (BWI17_09195, BWI17_11080, BWI17_13840, BWI17_16065), as in step 2 of reaction sequence 2.

Reaction sequence 3 (genes listed for only part of it)
Step 1: D-Ribulose 5-phosphate + Formaldehyde => D-arabino-Hex-3-ulose 6-phosphate. Reaction R05338. No gene is listed for this step.
Step 2: D-arabino-Hex-3-ulose 6-phosphate => D-Fructose 6-phosphate. Reaction R05339. No gene is listed for this step.
Step 3: D-Fructose 6-phosphate => D-Fructose 1,6-bisphosphate. ATP + D-Fructose 6-phosphate <=> ADP + D-Fructose 1,6-bisphosphate (R00756, EC 2.7.1.11). Catalysed by ATP-dependent phosphofructokinase / diphosphate-dependent phosphofructokinase: BWI17_10715.
Step 4: D-Fructose 1,6-bisphosphate <=> D-Glyceraldehyde 3-phosphate. D-Fructose 1,6-bisphosphate <=> Glycerone phosphate + D-Glyceraldehyde 3-phosphate (R01068, EC 4.1.2.13). Catalysed by fructose-bisphosphate aldolase, class II: BWI17_08275.

Further reactions
Acetate <=> Acetyl phosphate. ATP + Acetate <=> ADP + Acetyl phosphate (R00315, EC 2.7.2.1). Catalysed by acetate kinase: BWI17_11860.
Acetate <=> Acetyl-CoA. ATP + Acetate + CoA <=> AMP + Diphosphate + Acetyl-CoA (R00235, EC 6.2.1.1). Catalysed by acetyl-CoA synthetase: BWI17_05810, BWI17_20430, BWI17_20440.
(2R)-O-Phospho-3-sulfolactate => (2R)-3-Sulfolactate. (2R)-O-Phospho-3-sulfolactate + H2O <=> (2R)-3-Sulfolactate + Orthophosphate (R05789, EC 3.1.3.71). Catalysed by 2-phosphosulfolactate phosphatase: BWI17_04585.
(2R)-3-Sulfolactate => 3-Sulfopyruvate. (2R)-3-Sulfolactate + NAD+ <=> 3-Sulfopyruvate + NADH + H+ (R07136, EC 1.1.1.37). Catalysed by malate dehydrogenase: BWI17_17685.
L-Serine => 5,10-Methylenetetrahydromethanopterin. L-Serine + 5,6,7,8-Tetrahydromethanopterin <=> 5,10-Methylenetetrahydromethanopterin + Glycine + H2O (R09099, EC 2.1.2.1). Catalysed by glycine hydroxymethyltransferase: glyA.
2-Phospho-D-glycerate <=> 3-Phospho-D-glycerate (R01518, EC 5.4.2.11). Catalysed by 2,3-bisphosphoglycerate-dependent phosphoglycerate mutase: gpmA (BWI17_01185); 2,3-bisphosphoglycerate-dependent phosphoglycerate mutase: BWI17_13875.
Formate => CO2. Formate + NAD+ <=> H+ + CO2 + NADH (R00519, EC 1.17.1.9). Catalysed by formate dehydrogenase major subunit: BWI17_09365, BWI17_13430; formate dehydrogenase iron-sulfur subunit: BWI17_13435; formate dehydrogenase subunit gamma: BWI17_13445; formate dehydrogenase beta subunit: BWI17_09360.
Pyruvate => Phosphoenolpyruvate. ATP + Pyruvate + H2O <=> AMP + Phosphoenolpyruvate + Orthophosphate (R00199, EC 2.7.9.2). Catalysed by pyruvate, water dikinase: BWI17_21985.
Formaldehyde <=> S-(Hydroxymethyl)glutathione. Glutathione + Formaldehyde <=> S-(Hydroxymethyl)glutathione (R06982, EC 4.4.1.22). Catalysed by S-(hydroxymethyl)glutathione synthase: BWI17_19425.
S-(Hydroxymethyl)glutathione => S-Formylglutathione. S-(Hydroxymethyl)glutathione + NAD+ <=> S-Formylglutathione + NADH + H+ (R06983, EC 1.1.1.284). Catalysed by S-(hydroxymethyl)glutathione dehydrogenase / alcohol dehydrogenase: BWI17_18685.
S-Formylglutathione => Formate. S-Formylglutathione + H2O <=> Formate + Glutathione (R00527, EC 3.1.2.12). Catalysed by S-formylglutathione hydrolase: BWI17_18680.

The pathway described above: Methane metabolism - Betaproteobacteria bacterium GR16-43
KEGG pathway beba00680
Class: Metabolism > Energy metabolism

Methane is metabolized principally by methanotrophs and methanogens in the global carbon cycle. Methanotrophs consume methane as the only source of carbon, while methanogens produce methane as a metabolic byproduct. Methylotrophs, which are microorganisms that can obtain energy for growth by oxidizing one-carbon compounds, such as methanol and methane, are situated between methanotrophs and methanogens. Methanogens can obtain energy for growth by converting a limited number of substrates to methane under anaerobic conditions. Three types of methanogenic pathways are known: CO2 to methane, methanol to methane, and acetate to methane. Methanogens use 2-mercaptoethanesulfonate (CoM; coenzyme M) as the terminal methyl carrier in methanogenesis and have four enzymes for CoM biosynthesis. Coenzyme B-Coenzyme M heterodisulfide reductase (Hdr), requiring for the final reaction steps of methanogenic pathway, is divided into two types: cytoplasmic HdrABC in most methanogens and membrane-bound HdrED in Methanosarcina species. In methanotrophs and methyltrophs methane is oxidized to form formaldehyde, which is at the diverging point for further oxidation to CO2 for energy source and assimilation for biosynthesis. There are three pathways that convert formaldehyde to C2 or C3 compounds: serine pathway, ribulose monophosphate pathway, and xylulose monophosphate pathway. The first two pathways are found in prokaryotes and the third is found in yeast. As a special case of methylotrophs, various amines can be used as carbon sources in trimethylamine metabolism.

Modules complete in this genome
Serine biosynthesis, glycerate-3P => serine (M00020)
